MapMan bin: Coenzyme metabolism > iron-sulfur cluster assembly machineries > mitochondrial ISC system > transfer phase
Species: Ostreococcus lucimarinus
Database: MapMan bin assignment (Mercator4 X4, Ensembl Plants 39)
Identifier: 7.11.2.2
Parent bin: Coenzyme metabolism > iron-sulfur cluster assembly machineries > mitochondrial ISC system
Child terms with annotated genes: Coenzyme metabolism > iron-sulfur cluster assembly machineries > mitochondrial ISC system > transfer phase > ISC-A1/2/3 component (1); Coenzyme metabolism > iron-sulfur cluster assembly machineries > mitochondrial ISC system > transfer phase > NFU4/5 component (1); Coenzyme metabolism > iron-sulfur cluster assembly machineries > mitochondrial ISC system > transfer phase > INDL component (1); Coenzyme metabolism > iron-sulfur cluster assembly machineries > mitochondrial ISC system > transfer phase > IBA57 component (1); Coenzyme metabolism > iron-sulfur cluster assembly machineries > mitochondrial ISC system > transfer phase > HSCA chaperone component (1); Coenzyme metabolism > iron-sulfur cluster assembly machineries > mitochondrial ISC system > transfer phase > HSCB chaperone component (1)

Coenzyme metabolism > iron-sulfur cluster assembly machineries > mitochondrial ISC system > transfer phase > ISC-A1/2/3 component (1):
OSTLU_9276

Coenzyme metabolism > iron-sulfur cluster assembly machineries > mitochondrial ISC system > transfer phase > NFU4/5 component (1):
- OSTLU_30771 (predicted protein)

Coenzyme metabolism > iron-sulfur cluster assembly machineries > mitochondrial ISC system > transfer phase > INDL component (1):
OSTLU_16185

Coenzyme metabolism > iron-sulfur cluster assembly machineries > mitochondrial ISC system > transfer phase > IBA57 component (1):
OSTLU_28552

Coenzyme metabolism > iron-sulfur cluster assembly machineries > mitochondrial ISC system > transfer phase > HSCA chaperone component (1):
HSP70D

Coenzyme metabolism > iron-sulfur cluster assembly machineries > mitochondrial ISC system > transfer phase > HSCB chaperone component (1):
OSTLU_33536
